Terpenoid backbone biosynthesis - Alloalcanivorax xenomutans
KEGG pathway axe00900
Organism: Alloalcanivorax xenomutans (Prokaryotes > Bacteria > other Gammaproteobacteria > Alloalcanivorax)
Genes are placed on KEGG's reference pathway by orthology. The organism may not use every step.
Class: Metabolism > Metabolism of terpenoids and polyketides

[C5 isoprenoid biosynthesis, non-mevalonate pathway (module M00096, partly present)]
Step 1: D-Glyceraldehyde 3-phosphate + Pyruvate <=> 1-Deoxy-D-xylulose 5-phosphate. Pyruvate + D-Glyceraldehyde 3-phosphate <=> 1-Deoxy-D-xylulose 5-phosphate + CO2 (R05636, EC 2.2.1.7). Catalysed by 1-deoxy-D-xylulose-5-phosphate synthase: P40_04080.
Step 2: 1-Deoxy-D-xylulose 5-phosphate => 2-C-Methyl-D-erythritol 4-phosphate. 2-C-Methyl-D-erythritol 4-phosphate + NADP+ <=> 1-Deoxy-D-xylulose 5-phosphate + NADPH + H+ (R05688, EC 1.1.1.267). Catalysed by 1-deoxy-D-xylulose-5-phosphate reductoisomerase: P40_09185.
Step 3: 2-C-Methyl-D-erythritol 4-phosphate => 4-(Cytidine 5'-diphospho)-2-C-methyl-D-erythritol. 2-C-Methyl-D-erythritol 4-phosphate + CTP <=> 4-(Cytidine 5'-diphospho)-2-C-methyl-D-erythritol + Diphosphate (R05633, EC 2.7.7.60). Catalysed by 2-C-methyl-D-erythritol 4-phosphate cytidylyltransferase: P40_09265.
Step 4: 4-(Cytidine 5'-diphospho)-2-C-methyl-D-erythritol => 2-Phospho-4-(cytidine 5'-diphospho)-2-C-methyl-D-erythritol. 4-(Cytidine 5'-diphospho)-2-C-methyl-D-erythritol + ATP <=> 2-Phospho-4-(cytidine 5'-diphospho)-2-C-methyl-D-erythritol + ADP (R05634, EC 2.7.1.148). Catalysed by 4-diphosphocytidyl-2-C-methyl-D-erythritol kinase: P40_17070.
Step 5: 2-Phospho-4-(cytidine 5'-diphospho)-2-C-methyl-D-erythritol => 2-C-Methyl-D-erythritol 2,4-cyclodiphosphate. 2-Phospho-4-(cytidine 5'-diphospho)-2-C-methyl-D-erythritol <=> 2-C-Methyl-D-erythritol 2,4-cyclodiphosphate + CMP (R05637, EC 4.6.1.12). Catalysed by 2-C-methyl-D-erythritol 2,4-cyclodiphosphate synthase: ispF (P40_09270).
Step 6: 2-C-Methyl-D-erythritol 2,4-cyclodiphosphate => 1-Hydroxy-2-methyl-2-butenyl 4-diphosphate. 2-C-Methyl-D-erythritol 2,4-cyclodiphosphate + 2 Reduced ferredoxin <=> 1-Hydroxy-2-methyl-2-butenyl 4-diphosphate + H2O + 2 Oxidized ferredoxin (R08689, EC 1.17.7.1). Catalysed by (E)-4-hydroxy-3-methylbut-2-enyl-diphosphate synthase: P40_05710. Alternatively: 1-Hydroxy-2-methyl-2-butenyl 4-diphosphate + H2O + Oxidized flavodoxin <=> 2-C-Methyl-D-erythritol 2,4-cyclodiphosphate + Reduced flavodoxin (R10859, EC 1.17.7.3). Catalysed by (E)-4-hydroxy-3-methylbut-2-enyl-diphosphate synthase: P40_05710.
Step 7: 1-Hydroxy-2-methyl-2-butenyl 4-diphosphate => Isopentenyl diphosphate. 1-Hydroxy-2-methyl-2-butenyl 4-diphosphate + 2 Reduced ferredoxin + 2 H+ <=> Isopentenyl diphosphate + 2 Oxidized ferredoxin + H2O (R05884, EC 1.17.7.4). Catalysed by 4-hydroxy-3-methylbut-2-en-1-yl diphosphate reductase: ispH (P40_17900).
Step 8: Isopentenyl diphosphate <=> Dimethylallyl diphosphate. Reaction R01123. No gene is listed for this step.

[Further reactions]
- Acetyl-CoA <=> Acetoacetyl-CoA. 2 Acetyl-CoA <=> CoA + Acetoacetyl-CoA (R00238, EC 2.3.1.9). Catalysed by acetyl-CoA C-acetyltransferase: P40_03155, P40_03285, P40_06790, P40_07600, P40_09895, P40_13530, P40_14110, P40_15820, P40_18585, P40_20480.
- (S)-3-Hydroxy-3-methylglutaryl-CoA <=> (R)-Mevalonate. (R)-Mevalonate + CoA + 2 NAD+ <=> (S)-3-Hydroxy-3-methylglutaryl-CoA + 2 NADH + 2 H+ (R02081, EC 1.1.1.88). Catalysed by hydroxymethylglutaryl-CoA reductase: P40_00835.
- trans-Anhydromevalonate 5-phosphate => Isopentenyl phosphate. trans-Anhydromevalonate 5-phosphate <=> Isopentenyl phosphate + CO2 (R12895, EC 4.1.1.126). Catalysed by flavin prenyltransferase: P40_05010.
- 1-Hydroxy-2-methyl-2-butenyl 4-diphosphate => Dimethylallyl diphosphate. Dimethylallyl diphosphate + 2 Oxidized ferredoxin + H2O <=> 1-Hydroxy-2-methyl-2-butenyl 4-diphosphate + 2 Reduced ferredoxin + 2 H+ (R08210, EC 1.17.7.4). Catalysed by 4-hydroxy-3-methylbut-2-en-1-yl diphosphate reductase: ispH.
- trans,trans-Farnesyl diphosphate => di-trans,poly-cis-Undecaprenyl diphosphate. trans,trans-Farnesyl diphosphate + 8 Isopentenyl diphosphate <=> di-trans,poly-cis-Undecaprenyl diphosphate + 8 Diphosphate (R06447, EC 2.5.1.31). Catalysed by undecaprenyl diphosphate synthase: P40_09175.
- trans,trans-Farnesyl diphosphate => all-trans-Octaprenyl diphosphate. trans,trans-Farnesyl diphosphate + 5 Isopentenyl diphosphate <=> all-trans-Octaprenyl diphosphate + 5 Diphosphate (R09248, EC 2.5.1.90). Catalysed by octaprenyl-diphosphate synthase: P40_17955.
